# Protein homeostasis > proteolysis > protease inhibitor activities

Organism: Physcomitrium patens
Source: MapMan bin assignment (MapMan store resource 542)

Protein homeostasis > proteolysis > protease inhibitor activities > Serpin protease inhibitor (4):
pp3c11_11040v3.1, pp3c1_13910v3.1, pp3c2_28070v3.1, pp3c19_20280v3.1

Protein homeostasis > proteolysis > protease inhibitor activities > PR6 protease inhibitor (3):
- pp3c20_23820v3.1
- pp3c23_22180v3.1
- pp3c7_27100v3.1

Protein homeostasis > proteolysis > protease inhibitor activities > Cystatin protease inhibitor (6):
pp3c13_18300v3.1, pp3c15_24170v3.1, pp3c15_24180v3.1, pp3c8_17580v3.1, pp3c9_24080v3.1, pp3c9_24090v3.1

Identifier: 19.4.6
Parent bin: Protein homeostasis > proteolysis
Child terms with annotated genes: Protein homeostasis > proteolysis > protease inhibitor activities > Serpin protease inhibitor (4); Protein homeostasis > proteolysis > protease inhibitor activities > PR6 protease inhibitor (3); Protein homeostasis > proteolysis > protease inhibitor activities > Cystatin protease inhibitor (6)
